Chorismate biosynthesis in Bifidobacterium dentium Bd1

Class: Metabolic intermediate biosynthesis. Proteins placed by automatic annotation (unreviewed entries).

Sub-pathway: chorismate from D-erythrose 4-phosphate and phosphoenolpyruvate
Step 1 of 7: 3-deoxy-7-phosphoheptulonate synthase (EC 2.5.1.54). Genes: aroG2 (BDP_0381, D2Q8C2), aroG1 (BDP_0382, D2Q8C3)
  D-erythrose 4-phosphate + phosphoenolpyruvate + H2O = 7-phospho-2-dehydro-3-deoxy-D-arabino-heptonate + phosphate [RHEA:14717]
Step 2 of 7: 3-dehydroquinate synthase (EC 4.2.3.4); shikimate kinase (EC 2.7.1.71). Genes: aroB (BDP_1026, D2QA33)
  7-phospho-2-dehydro-3-deoxy-D-arabino-heptonate = 3-dehydroquinate + phosphate [RHEA:21968]
  shikimate + ATP = 3-phosphoshikimate + ADP + H(+) [RHEA:13121]
Step 3 of 7: 3-dehydroquinate dehydratase (EC 4.2.1.10). Genes: aroQ (BDP_1027, D2QA34)
  3-dehydroquinate = 3-dehydroshikimate + H2O [RHEA:21096]
Step 6 of 7: 3-phosphoshikimate 1-carboxyvinyltransferase (EC 2.5.1.19). Genes: aroA (BDP_0996, D2QA03)
  3-phosphoshikimate + phosphoenolpyruvate = 5-O-(1-carboxyvinyl)-3-phosphoshikimate + phosphate [RHEA:21256]
Step 7 of 7: chorismate synthase (EC 4.2.3.5). Genes: aroC (BDP_1025, D2QA32)
  5-O-(1-carboxyvinyl)-3-phosphoshikimate = chorismate + phosphate [RHEA:21020]
